Organism: Malus domestica
Source: MapMan bin assignment (PLAZA 5.0)

Genes assigned to this bin (3):
- MD04G1173300
- MD12G1186700
- MD05G1294000

MapMan bin: Multi-process regulation > Programmed Cell Death (PCD) system > PCD regulatory protein (CAD1)
Identifier: 27.2.11
Parent bin: Multi-process regulation > Programmed Cell Death (PCD) system
